EMBL GEMs Lacinutrix himadriensis E4 9a: Anaplerotic Reactions
Organism: Lacinutrix himadriensis E4 9a
7 reactions and 10 genes.
The model file names no subsystems; reactions are grouped by the subsystem or pathway that their identifiers have in BiGG, VMH, KEGG or MetaCyc, so a group may be only a fragment of its pathway.

1. Isocitrate lyase, EC 4.1.3.1
   Isocitrate -> Glyoxylate + Succinate  (cytosol)
   Genes: WP_055444658.1

2. Malate synthase, EC 2.3.3.9
   Acetyl-CoA + Glyoxylate + H2O -> CoA + H+ + L-Malate  (cytosol)
   Genes: WP_055444657.1

3. Malic enzyme (NADP), EC 1.1.1.40
   L-Malate + NADP+ -> CO2 + NADPH + Pyruvate  (cytosol)
   Genes: WP_055443764.1

4. Inorganic diphosphatase, EC 3.6.1.1
   H2O + Diphosphate -> H+ + 2 Phosphate  (cytosol)
   Genes: WP_055442564.1 or WP_055443672.1 or WP_055445029.1 or WP_055445429.1

5. Inorganic triphosphatase, EC 3.6.1.25
   H2O + Inorganic triphosphate -> H+ + Phosphate + Diphosphate  (cytosol)
   Genes: WP_055442564.1 or WP_055445029.1

6. Phosphoenolpyruvate carboxylase, EC 4.1.1.31
   CO2 + H2O + Phosphoenolpyruvate -> H+ + Oxaloacetate + Phosphate  (cytosol)
   Genes: WP_055443633.1

7. Phosphoenolpyruvate carboxykinase, EC 4.1.1.49
   ATP + Oxaloacetate -> ADP + CO2 + Phosphoenolpyruvate  (cytosol)
   Genes: WP_055442707.1 or WP_055443483.1

Genes: WP_055444658.1, WP_055444657.1, WP_055443764.1, WP_055442564.1, WP_055443672.1, WP_055445029.1, WP_055445429.1, WP_055443633.1, WP_055442707.1, WP_055443483.1